Organism: Salidesulfovibrio onnuriiensis IOR2, genome GCF_008001235.1 (Thermodesulfobacteriota); 9 of 12 orthologous groups of one pathway present.

- CpaA, Flp/Tad pilus assembly peptidase CpaA/TadV (COG4960): FGL65_RS03575 (WP_147819688.1, 181 aa)
- CpaB, Flp/Tad pilus assembly protein CpaB/RcpC (COG3745): FGL65_RS03580 (WP_147819689.1, 269 aa)
- CpaC, Flp/Tad pilus assembly secretin CpaC/RcpA (COG4964): FGL65_RS03585 (WP_147819690.1, 475 aa)
- CpaE, Flp/Tad pilus assembly ATPase CpaE/TadZ, contains N-terminal REC/TadZ_N domain (COG4963): FGL65_RS03595 (WP_147819692.1, 397 aa)
- CpaF, Flp/Tad pilus assembly ATPase CpaF/TadA (COG4962): FGL65_RS03600 (WP_147819693.1, 459 aa)
- TadB, Flp/Tad pilus assembly platform protein TadB (COG4965): FGL65_RS03605 (WP_250645563.1, 323 aa)
- TadC, Flp/Tad pilus assembly platform protein TadC (COG2064): FGL65_RS03610 (WP_147819694.1, 319 aa)
- TadD, Flp/Tad pilus assembly pilotin TadD, contains TPR repeats (COG5010): FGL65_RS03615 (WP_147819695.1, 354 aa), FGL65_RS12280 (WP_147821473.1, 491 aa), FGL65_RS17010 (WP_250645529.1, 151 aa), FGL65_RS17445 (WP_147822518.1, 284 aa)
- TadE, Flp/Tad pilus assembly protein TadE/TadG (TadG includes C-terminal von Willebrand factor A (vWFA) domain) (COG4961): FGL65_RS03550 (WP_250645561.1, 163 aa)
Not found in this genome: Flp (COG3847), RcpB (COG6008), TadF (COG6007)

Pathway or system: Flp/Tad pili.
